(R,R)-butane-2,3-diol biosynthesis in Lachnellula hyalina

Class: Polyol metabolism. Proteins placed by automatic annotation (unreviewed entries).

Sub-pathway: (R,R)-butane-2,3-diol from pyruvate
Step 2 of 3: acetolactate decarboxylase (EC 4.1.1.5). Genes: LHYA1_G000332 (A0A8H8RAL7)
  (2S)-2-acetolactate + H(+) = (R)-acetoin + CO2 [RHEA:21580]
